A KEGG organism pathway
Organism: Alicyclobacillus fastidiosus (Prokaryotes > Bacteria > Bacilli > Alicyclobacillus)
Genes are placed on KEGG's reference pathway by orthology. The organism may not use every step.

## Interactions and regulation (reference wiring, genes placed by orthology)
  Sulfate/Thiosulfate is linked to the complex of NZD89_08460 [cysA] + NZD89_08465 [cysW] (relation type not given).
  Orthophosphate is linked to the complex of pstB + pstA + pstC + pstS (relation type not given).
  Molybdate/Tungstate is linked to NZD89_19880 [wtpB] (relation type not given).
  Alkanesulfonate is linked to the complex of NZD89_16495 [ssuB] + NZD89_16485 [ssuC] + NZD89_16490 [ssuA] (relation type not given).
  L-Cystine is linked to NZD89_10925 [tcyA] (relation type not given).
  2-Aminoethylphosphonate is linked to the complex of NZD89_16435 [phnT] + NZD89_16440 [phnS] (relation type not given).
  L-Arginine/L-Lysine/L-Histidine is linked to the complex of NZD89_26615 [artP] + NZD89_26620 [artQ] + NZD89_26625 [artR] (relation type not given).
  Maltose/Maltodextrin is linked to ugpC (relation type not given).
  Betaine/Choline/L-Proline is linked to the complex of NZD89_04965 [opuA] + NZD89_04970 [opuBD] + NZD89_04975 [opuC] (relation type not given).
  Galactose oligosaccharide/Cyclomaltodextrin/Maltodextrin is linked to the complex of ugpC + NZD89_00610 [ganQ] + NZD89_00605 [ganP] + NZD89_00600 [cycB] (relation type not given).
  Melibiose/Raffinose/Isomaltotriose is linked to the complex of ugpC + NZD89_06400 [msmG] + NZD89_06395 [msmF] (relation type not given).
  Lactose/L-Arabinose is linked to NZD89_07010 [lacG] (relation type not given).
  Mannitol/D-Sorbitol is linked to ugpC (relation type not given).
  D-Methionine is linked to the complex of NZD89_18900 [metN] + NZD89_18905 [metI] + NZD89_18895 [metQ] (relation type not given).
  Sucrose/Maltose/alpha,alpha-Trehalose is linked to ugpC (relation type not given).
  Pectate/D-Galacturonate is linked to NZD89_12700 [togM] (relation type not given).
  Aldotetraouronic acid is linked to NZD89_15640 [lplB] (relation type not given).
  Oligopeptide is linked to the complex of NZD89_28765 [oppF] + NZD89_12355 [oppD] group (NZD89_12355 [oppD], NZD89_19545 [oppD], NZD89_25265 [oppD], NZD89_28760 [oppD]) + NZD89_12350 [oppC]/NZD89_25270 [oppC] + NZD89_12345 [oppB] (relation type not given).
  Dipeptide/Heme/5-Aminolevulinate is linked to NZD89_19540 [dppF] (relation type not given).
  Dipeptide is linked to the complex of NZD89_28755 [dppC] + NZD89_28750 [dppB1] (relation type not given).
  Cellobiose is linked to the complex of ugpC + NZD89_12620 [cebG] + NZD89_12625 [cebF] (relation type not given).
  Chitobiose is linked to NZD89_24045 [chiG] (relation type not given).
  alpha-1,5-L-Arabinobiose/alpha-1,5-L-Arabinotriose/alpha-1,5-L-Arabinotetraose is linked to ugpC (relation type not given).
  Chitobiose is linked to ugpC (relation type not given).
  D-Glucose/D-Mannose is linked to ugpC (relation type not given).
  Adenosine/Inosine/Uridine is linked to the complex of NZD89_19740 [bmpA]/NZD89_26320 [bmpA] + NZD89_26335 [nupC] + NZD89_26325 [nupA] + NZD89_26330 [nupB] (relation type not given).
  D-Xylose is linked to the complex of NZD89_01095 [xylG] + NZD89_01100 [xylH] + NZD89_01090 [xylF] (relation type not given).
  AI-2/D-Ribose/D-Xylose is linked to the complex of NZD89_13985 [rbsA]/NZD89_17895 [rbsA] + rbsC group (rbsC, NZD89_15710 [rbsC], NZD89_15715 [rbsC], NZD89_20535 [rbsC]) + NZD89_15705 [rbsB]/NZD89_17885 [rbsB] (relation type not given).
  Biotin is linked to NZD89_25970 [bioY] (relation type not given).
  D-Fructose is linked to NZD89_20540 [frcA] (relation type not given).
  Biotin is linked to NZD89_25970 [bioY] (relation type not given).

## Genes
  NZD89_08465: sulfate ABC transporter permease subunit [K02047]
  NZD89_08460: ABC transporter ATP-binding protein [K02045; EC 7.3.2.3]
  NZD89_19880: ABC transporter permease [K15496]
  NZD89_16490: aliphatic sulfonate ABC transporter substrate-binding protein [K15553]
  NZD89_16485: ABC transporter permease [K15554]
  NZD89_16495: ABC transporter ATP-binding protein [K15555; EC 7.6.2.14]
  NZD89_16440: 2-aminoethylphosphonate ABC transporter substrate-binding protein [K11081]
  NZD89_16435: ABC transporter ATP-binding protein [K11084]
  NZD89_04975: glycine/betaine ABC transporter substrate-binding protein [K05845]
  NZD89_04970: ABC transporter permease [K05846]
  NZD89_04965: betaine/proline/choline family ABC transporter ATP-binding protein [K05847; EC 7.6.2.9]
  ugpC (NZD89_09625): sn-glycerol-3-phosphate ABC transporter ATP-binding protein UgpC [K10112; EC 7.5.2.-]
  NZD89_00600: maltose ABC transporter substrate-binding protein [K15770]
  NZD89_00605: sugar ABC transporter permease [K15771]
  NZD89_00610: sugar ABC transporter permease [K15772]
  NZD89_06395: sugar ABC transporter permease [K10118]
  NZD89_06400: carbohydrate ABC transporter permease [K10119]
  NZD89_07010: carbohydrate ABC transporter permease [K10190]
  NZD89_12700: sugar ABC transporter permease [K10193]
  NZD89_15640: ABC transporter permease subunit [K17319]
  NZD89_12625: sugar ABC transporter permease [K10241]
  NZD89_12620: carbohydrate ABC transporter permease [K10242]
  NZD89_24045: carbohydrate ABC transporter permease [K17246]
  NZD89_19740: BMP family ABC transporter substrate-binding protein [K07335]
  NZD89_26320: BMP family ABC transporter substrate-binding protein [K07335]
  NZD89_26330: ABC transporter permease [K23535]
  NZD89_26335: ABC transporter permease [K23536]
  NZD89_26325: ABC transporter ATP-binding protein [K23537]
  NZD89_15705: ABC transporter substrate-binding protein [K10439]
  NZD89_17885: substrate-binding domain-containing protein [K10439]
  NZD89_15710: ABC transporter permease [K10440]
  NZD89_15715: ATP-binding cassette domain-containing protein [K10440]
  rbsC (NZD89_17890): ribose ABC transporter permease [K10440]
  NZD89_20535: ABC transporter permease [K10440]
  NZD89_13985: sugar ABC transporter ATP-binding protein [K10441; EC 7.5.2.7]
  NZD89_17895: sugar ABC transporter ATP-binding protein [K10441; EC 7.5.2.7]
  rbsD (NZD89_17900): D-ribose pyranase [K06726; EC 5.4.99.62]
  NZD89_01090: sugar ABC transporter substrate-binding protein [K10543]
  NZD89_01100: ABC transporter permease [K10544]
  NZD89_01095: ATP-binding cassette domain-containing protein [K10545; EC 7.5.2.10]
  NZD89_20540: ATP-binding cassette domain-containing protein [K10554]
  pstS (NZD89_11750): phosphate ABC transporter substrate-binding protein PstS [K02040]
  pstC (NZD89_11755): phosphate ABC transporter permease subunit PstC [K02037]
  pstA (NZD89_11760): phosphate ABC transporter permease PstA [K02038]
  pstB (NZD89_11800): phosphate ABC transporter ATP-binding protein PstB [K02036; EC 7.3.2.1]
  NZD89_10925: transporter substrate-binding domain-containing protein [K02424]
  NZD89_26615: transporter substrate-binding domain-containing protein [K23059]
  NZD89_26620: amino acid ABC transporter permease [K17077]
  NZD89_26625: amino acid ABC transporter ATP-binding protein [K23060; EC 7.4.2.1]
  NZD89_18895: MetQ/NlpA family ABC transporter substrate-binding protein [K02073]
  NZD89_18905: ABC transporter permease [K02072]
  NZD89_18900: ATP-binding cassette domain-containing protein [K02071]
  NZD89_12345: ABC transporter permease [K15581]
  NZD89_12350: ABC transporter permease [K15582]
  NZD89_25270: ABC transporter permease [K15582]
  NZD89_12355: ABC transporter ATP-binding protein [K15583]
  NZD89_19545: ABC transporter ATP-binding protein [K15583]
  NZD89_25265: ABC transporter ATP-binding protein [K15583]
  NZD89_28760: ABC transporter ATP-binding protein [K15583]
  NZD89_28765: ATP-binding cassette domain-containing protein [K10823]
  NZD89_19540: ATP-binding cassette domain-containing protein [K12372]
  NZD89_28750: ABC transporter permease [K16200]
  NZD89_28755: ABC transporter permease [K16201]
  NZD89_25970: biotin transporter BioY [K03523]
  ftsX (NZD89_25780): permease-like cell division protein FtsX [K09811]
  ftsE (NZD89_25785): cell division ATP-binding protein FtsE [K09812]
  NZD89_07420: ABC transporter ATP-binding protein/permease [K18889]
  NZD89_07535: ABC transporter ATP-binding protein/permease [K18889]
  NZD89_25405: ABC transporter transmembrane domain-containing protein [K18889]
  NZD89_07425: ABC transporter ATP-binding protein/permease [K18890]
  NZD89_07540: ABC transporter ATP-binding protein/permease [K18890]
  NZD89_25410: ABC transporter ATP-binding protein/permease [K18890]
  NZD89_17810: ABC transporter ATP-binding protein/permease [K18887]
  NZD89_24250: ABC transporter ATP-binding protein/permease [K18887]
  NZD89_17805: ABC transporter ATP-binding protein/permease [K18888]
  NZD89_24245: ABC transporter ATP-binding protein/permease [K18888]

This pathway is ABC transporters - Alicyclobacillus fastidiosus.
KEGG pathway afas02010
Class: Environmental Information Processing > Membrane transport
